Tricarboxylic acid cycle in Oceanobacillus picturae

Class: Carbohydrate metabolism. Proteins placed by automatic annotation (unreviewed entries).

Sub-pathway: (S)-malate from fumarate
Step 1 of 1: fumarate hydratase (EC 4.2.1.2). Genes: fumC (BN988_01236, W9AJC3)
  (S)-malate = fumarate + H2O [RHEA:12460]

Sub-pathway: isocitrate from oxaloacetate
Step 1 of 2: citrate synthase (unknown stereospecificity) (EC 2.3.3.16); citrate (Si)-synthase (EC 2.3.3.1). Genes: citZ (BN988_00088, W9AFH9), mmgD (BN988_02921, W9BDL5)
  oxaloacetate + acetyl-CoA + H2O = citrate + CoA + H(+) [RHEA:16845]
Step 2 of 2: aconitate hydratase (EC 4.2.1.3). Genes: citB (BN988_00586, W9A8Q6)
  citrate = D-threo-isocitrate [RHEA:10336]

Sub-pathway: succinate from succinyl-CoA (ligase route)
Step 1 of 1: succinate--CoA ligase (ADP-forming) (EC 6.2.1.5); succinate--CoA ligase (GDP-forming) (EC 6.2.1.4). Genes: sucC (BN988_00706, W9A916), sucD (BN988_00705, W9A9U5)
  succinate + ATP + CoA = succinyl-CoA + ADP + phosphate [RHEA:17661]
  GTP + succinate + CoA = succinyl-CoA + GDP + phosphate [RHEA:22120]
